Transport, Outer Membrane Porin in Soonwooa buanensis DSM 22323
Subsystem of EMBL GEMs Soonwooa buanensis DSM 22323, a genome-scale metabolic model of Soonwooa buanensis DSM 22323. It holds 76 reactions and 6 genes.
The model file names no subsystems; reactions are grouped by the subsystem or pathway that their identifiers have in BiGG, VMH, KEGG or MetaCyc, so a group may be only a fragment of its pathway.

1. 3 hydroxyphenylacetic acid transport via diffusion extracellular to periplasm (3hoxpactex)
   3 Hydroxyphenylacetic acid [extracellular space] ⇌ 3 Hydroxyphenylacetic acid [periplasm]
   Genes: WP_079666848.1

2. Acetate transport via diffusion (extracellular to periplasm) (ACtex)
   Acetate [extracellular space] ⇌ Acetate [periplasm]
   Genes: WP_079665391.1 or WP_079667327.1

3. Agmatine transport via diffusion (extracellular to periplasm) (AGMtex)
   Agmatine [extracellular space] ⇌ Agmatine [periplasm]

4. AMP transport via diffusion (extracellular to periplasm) (AMPtex)
   AMP [extracellular space] ⇌ AMP [periplasm]

5. GlcNAc-anhMurNAc transport via diffusion (extracellular to periplasm) (ANHGMtex)
   N-Acetyl-D-glucosamine(anhydrous)N-Acetylmuramic acid [extracellular space] ⇌ N-Acetyl-D-glucosamine(anhydrous)N-Acetylmuramic acid [periplasm]

6. L-asparagine transport via diffusion (extracellular to periplasm) (ASNtex)
   L-Asparagine [extracellular space] ⇌ L-Asparagine [periplasm]

7. Arsenite transport via diffusion (extracellular to periplasm) (ASO3tex)
   Arsenite [extracellular space] ⇌ Arsenite [periplasm]

8. Butyrate transport via diffusion (extracellular to periplasm) (BUTtex)
   Butyrate (n-C4:0) [extracellular space] ⇌ Butyrate (n-C4:0) [periplasm]
   Genes: WP_079665391.1 or WP_079667327.1

9. Calcium (Ca+2) transport via diffusion (extracellular to periplasm) (CA2tex), EC 3.6.3.8
   Calcium [extracellular space] ⇌ Calcium [periplasm]
   Genes: WP_079665391.1 or WP_079667327.1

10. Cadmium (Cd+2) transport via diffusion (extracellular to periplasm) (CD2tex)
   Cadmium [extracellular space] ⇌ Cadmium [periplasm]
   Genes: WP_079665391.1 or WP_079667327.1

11. Cellobiose transport transport via diffusion extracellular to periplasm (CLBtex)
   Cellobiose [extracellular space] ⇌ Cellobiose [periplasm]
   Genes: WP_079666848.1

12. Cellobiose transport via permease (CLBtpp)
   Cellobiose [periplasm] → Cellobiose [cytosol]

13. Chloride (Cl-1) transport via diffusion (extracellular to periplasm) (CLtex)
   Chloride [extracellular space] ⇌ Chloride [periplasm]
   Genes: WP_079665391.1 or WP_079667327.1

14. CMP transport via diffusion (extracellular to periplasm) (CMPtex)
   CMP [extracellular space] ⇌ CMP [periplasm]

15. CO2 transport via diffusion (extracellular to periplasm) (CO2tex)
   CO2 [extracellular space] ⇌ CO2 [periplasm]
   Genes: WP_079665391.1 or WP_079667327.1

16. Copper (Cu+2) transport via diffusion (extracellular to periplasm) (CU2tex)
   Cu2+ [extracellular space] ⇌ Cu2+ [periplasm]
   Genes: WP_079665391.1 or WP_079667327.1

17. Copper (Cu+1) transport via diffusion (extracellular to periplasm) (CUtex)
   Cu+ [extracellular space] ⇌ Cu+ [periplasm]
   Genes: WP_079665391.1 or WP_079667327.1

18. DAMP transport via diffusion (extracellular to periplasm) (DAMPtex)
   DAMP [extracellular space] ⇌ DAMP [periplasm]

19. D-arabinose transport via diffusion (extracellular to periplasm) (DARBtex)
   D Arabinose [extracellular space] ⇌ D Arabinose [periplasm]
   Genes: WP_079666848.1

20. DCMP transport via diffusion (extracellular to periplasm) (DCMPtex)
   DCMP [extracellular space] ⇌ DCMP [periplasm]

21. DGMP transport via diffusion (extracellular to periplasm) (DGMPtex)
   DGMP [extracellular space] ⇌ DGMP [periplasm]

22. DIMP transport via diffusion (extracellular to periplasm) (DIMPtex)
   DIMP [extracellular space] ⇌ DIMP [periplasm]

23. DUMP transport via diffusion (extracellular to periplasm) (DUMPtex)
   DUMP [extracellular space] ⇌ DUMP [periplasm]

24. Ethanol transport via diffusion (extracellular to periplasm) (ETOHtex)
   Ethanol [extracellular space] ⇌ Ethanol [periplasm]
   Genes: WP_079665391.1 or WP_079667327.1

25. Iron (II) transport via diffusion (extracellular to periplasm) (FE2tex)
   Fe2+ [extracellular space] ⇌ Fe2+ [periplasm]
   Genes: WP_079665391.1 or WP_079667327.1

26. Iron (III) transport via diffusion (extracellular to periplasm) (FE3tex)
   Fe3+ [extracellular space] ⇌ Fe3+ [periplasm]
   Genes: WP_079665391.1 or WP_079667327.1

27. Formate transport via diffusion (extracellular to periplasm) (FORtex)
   Formate [extracellular space] ⇌ Formate [periplasm]
   Genes: WP_079665391.1 or WP_079667327.1

28. Glycero-3-phosphoethanolamine transport via diffusion (extracellular to periplasm) (G3PEtex)
   Sn-Glycero-3-phosphoethanolamine [extracellular space] ⇌ Sn-Glycero-3-phosphoethanolamine [periplasm]

29. D-galactose transport via diffusion (extracellular to periplasm) (GALtex)
   D-Galactose [extracellular space] ⇌ D-Galactose [periplasm]

30. D-gluconate transport via diffusion (extracellular to periplasm) (GLCNtex)
   D-Gluconate [extracellular space] ⇌ D-Gluconate [periplasm]

31. D-glucuronat transport via diffusion (extracellular to periplasm) (GLCURtex)
   D-Glucuronate [extracellular space] ⇌ D-Glucuronate [periplasm]
   Genes: WP_079665391.1 or WP_079667327.1

32. L-glutamine transport via diffusion (extracellular to periplasm) (GLNtex)
   L-Glutamine [extracellular space] ⇌ L-Glutamine [periplasm]

33. Glycerol transport via diffusion (extracellular to periplasm) (GLYCtex)
   Glycerol [extracellular space] ⇌ Glycerol [periplasm]
   Genes: WP_079665391.1 or WP_079667327.1

34. GMP transport via diffusion (extracellular to periplasm) (GMPtex)
   GMP [extracellular space] ⇌ GMP [periplasm]

35. Glutathione transport via diffusion (extracellular to periplasm) (GTHRDtex)
   Reduced glutathione [extracellular space] ⇌ Reduced glutathione [periplasm]

36. H2O transport via diffusion (extracellular to periplasm) (H2Otex)
   H2O [extracellular space] ⇌ H2O [periplasm]
   Genes: WP_079665391.1 or WP_079667140.1 or WP_079667327.1 or WP_079667666.1 or WP_079668256.1 (can also be spontaneous)

37. H2s transport via diffusion (extracellular to periplasm) (H2Stex)
   Hydrogen sulfide [extracellular space] ⇌ Hydrogen sulfide [periplasm]

38. Hydrogen transport via diffusion (extracellular to periplasm) (H2tex)
   H2 [extracellular space] ⇌ H2 [periplasm]
   Genes: WP_079665391.1 or WP_079667327.1

39. L-histidine transport via diffusion (extracellular to periplasm) (HIStex)
   L-Histidine [extracellular space] ⇌ L-Histidine [periplasm]

40. Proton transport via diffusion (extracellular to periplasm) (Htex)
   H+ [extracellular space] ⇌ H+ [periplasm]
   Genes: WP_079665391.1 or WP_079667327.1

41. Hypoxanthine transport via diffusion (extracellular to periplasm) (HYXNtex)
   Hypoxanthine [extracellular space] ⇌ Hypoxanthine [periplasm]
   Genes: WP_079665391.1 or WP_079667327.1

42. L-isoleucine transport via diffusion (extracellular to periplasm) (ILEtex)
   L-Isoleucine [extracellular space] ⇌ L-Isoleucine [periplasm]
   Genes: WP_079665391.1 or WP_079667327.1

43. Potassium transport via diffusion (extracellular to periplasm) (Ktex)
   Potassium [extracellular space] ⇌ Potassium [periplasm]
   Genes: WP_079665391.1 or WP_079667327.1

44. L-alanyl-L-glutamate transport via diffusion (extracellular to periplasm) (LALALGLUtex)
   L-alanine-L-glutamate [extracellular space] ⇌ L-alanine-L-glutamate [periplasm]

45. L-leucine transport via diffusion (extracellular to periplasm) (LEUtex)
   L-Leucine [extracellular space] ⇌ L-Leucine [periplasm]
   Genes: WP_079665391.1 or WP_079667327.1

46. Melibiose transport via diffusion (extracellular to periplasm) (MELIBtex)
   Melibiose [extracellular space] ⇌ Melibiose [periplasm]

47. Methanol transport via diffusion (extracellular to periplasm) (MEOHtex)
   Methanol [extracellular space] ⇌ Methanol [periplasm]
   Genes: WP_079665391.1 or WP_079667327.1

48. Magnesium (Mg+2) transport via diffusion (extracellular to periplasm) (MG2tex)
   Magnesium [extracellular space] ⇌ Magnesium [periplasm]
   Genes: WP_079665391.1 or WP_079667327.1

49. Nitrious oxide transport via diffusion (extracellular to periplasm) (N2Otex)
   Nitrous oxide [extracellular space] ⇌ Nitrous oxide [periplasm]

50. Sodium transport via diffusion (extracellular to periplasm) (NAtex)
   Sodium [extracellular space] ⇌ Sodium [periplasm]
   Genes: WP_079665391.1 or WP_079667327.1

51. Ammonia transport via diffusion (extracellular to periplasm) (NH4tex)
   Ammonium [extracellular space] ⇌ Ammonium [periplasm]
   Genes: WP_079665391.1 or WP_079667327.1 (can also be spontaneous)

52. Nickel transport via diffusion (extracellular to periplasm) (NI2tex)
   Nickel [extracellular space] ⇌ Nickel [periplasm]
   Genes: WP_079665391.1 or WP_079667327.1

53. Nitrite transport via diffusion (extracellular to periplasm) (NO2tex)
   Nitrite [extracellular space] ⇌ Nitrite [periplasm]
   Genes: WP_079665391.1 or WP_079667327.1

54. Nitrate transport via diffusion (extracellular to periplasm) (NO3tex)
   Nitrate [extracellular space] ⇌ Nitrate [periplasm]
   Genes: WP_079665391.1 or WP_079667327.1

55. L-phenylalanine transport via diffusion (extracellular to periplasm) (PHEtex)
   L-Phenylalanine [extracellular space] ⇌ L-Phenylalanine [periplasm]

56. Phosphate transport via diffusion (extracellular to periplasm) (PItex)
   Phosphate [extracellular space] ⇌ Phosphate [periplasm]
   Genes: WP_079665391.1 or WP_079667327.1

57. Propionate transport via diffusion (PPAtex)
   Propionate (n-C3:0) [extracellular space] ⇌ Propionate (n-C3:0) [periplasm]
   Genes: WP_079665391.1 or WP_079667327.1

58. L-Prolinylglycine transport via diffusion (extracellular to periplasm) (PROGLYtex)
   L-Prolinylglycine [extracellular space] ⇌ L-Prolinylglycine [periplasm]

59. L-proline transport via diffusion (extracellular to periplasm) (PROtex)
   L-Proline [extracellular space] ⇌ L-Proline [periplasm]

60. Pyruvate transport via diffusion (extracellular to periplasm) (PYRtex)
   Pyruvate [extracellular space] ⇌ Pyruvate [periplasm]
   Genes: WP_079665391.1 or WP_079667327.1

61. Raffinose transport transport via diffusion extracellular to periplasm (RAFFtex)
   Raffinose [extracellular space] ⇌ Raffinose [periplasm]
   Genes: WP_079666848.1

62. Salmochelin SX via diffusion extracellular to periplasm (SALCHSXtex)
   Salmochelin-SX [extracellular space] ⇌ Salmochelin-SX [periplasm]

63. Shikimate transport via diffusion (extracellular to periplasm) (SKMtex)
   Shikimate [extracellular space] ⇌ Shikimate [periplasm]

64. Sulfite transport via diffusion (extracellular to periplasm) (SO3tex)
   Sulfite [extracellular space] ⇌ Sulfite [periplasm]
   Genes: WP_079665391.1 or WP_079667327.1

65. Sulfate transport via diffusion (extracellular to periplasm) (SO4tex)
   Sulfate [extracellular space] ⇌ Sulfate [periplasm]
   Genes: WP_079665391.1 or WP_079667327.1

66. D-tartrate transport via diffusion (extracellular to periplasm) (TARTRDtex)
   D-tartrate [extracellular space] ⇌ D-tartrate [periplasm]

67. Taurine transport via diffusion (extracellular to periplasm) (TAURtex)
   Taurine [extracellular space] ⇌ Taurine [periplasm]
   Genes: WP_079665391.1 or WP_079667327.1

68. Thymidine transport via diffusion (extracellular to periplasm) (THMDtex)
   Thymidine [extracellular space] ⇌ Thymidine [periplasm]

69. L-tryptophan transport via diffusion (extracellular to periplasm) (TRPtex)
   L-Tryptophan [extracellular space] ⇌ L-Tryptophan [periplasm]

70. Thiosulfate transport via diffusion (extracellular to periplasm) (TSULtex)
   Thiosulfate [extracellular space] ⇌ Thiosulfate [periplasm]
   Genes: WP_079665391.1 or WP_079667327.1

71. L-tyrosine transport via diffusion (extracellular to periplasm) (TYRtex)
   L-Tyrosine [extracellular space] ⇌ L-Tyrosine [periplasm]

72. UDPgalactose transport via diffusion (extracellular to periplasm) (UDPGALtex)
   UDPgalactose [extracellular space] ⇌ UDPgalactose [periplasm]

73. UDPglucose transport via diffusion (extracellular to periplasm) (UDPGtex)
   UDPglucose [extracellular space] ⇌ UDPglucose [periplasm]

74. L-valine transport via diffusion (extracellular to periplasm) (VALtex)
   L-Valine [extracellular space] ⇌ L-Valine [periplasm]
   Genes: WP_079665391.1 or WP_079667327.1

75. Xanthosine transport via diffusion (extracellular to periplasm) (XTSNtex)
   Xanthosine [extracellular space] ⇌ Xanthosine [periplasm]

76. Zinc (Zn+2) transport via diffusion (extracellular to periplasm) (Zn2tex)
   Zinc [extracellular space] ⇌ Zinc [periplasm]
   Genes: WP_079665391.1 or WP_079667327.1